# External stimuli response > pathogen > effector-triggered immunity (ETI) network > RIN4-RPM1 immune signalling > regulatory factor (RIN4) guarded by RPM1/RPS2 activities

Organism: Manihot esculenta
Source: MapMan bin assignment (MapMan store resource 540)

Genes assigned to this bin (3):
- LOC110628851 (RPM1-interacting protein 4)
- LOC110601145 (RPM1-interacting protein 4)
- LOC110630313 (RPM1-interacting protein 4)

Identifier: 26.9.2.2.2
Parent bin: External stimuli response > pathogen > effector-triggered immunity (ETI) network > RIN4-RPM1 immune signalling
